Aminobenzoate degradation - Ferrimonas balearica
KEGG pathway fbl00627
Organism: Ferrimonas balearica (Prokaryotes > Bacteria > other Gammaproteobacteria > Ferrimonas)
Projected from a reference pathway through KEGG orthologs, so not all of it need apply to this organism.
Class: Metabolism > Xenobiotics biodegradation and metabolism

[Reactions]
- Benzoyl phosphate => Benzoate. Benzoyl phosphate + H2O <=> Benzoate + Orthophosphate (R01421, EC 3.6.1.7). Catalysed by acylphosphatase: Fbal_2514.
- Phenol => 4-Hydroxybenzoate. 4-Hydroxybenzoate <=> Phenol + CO2 (R01238, EC 4.1.1.61). Catalysed by flavin prenyltransferase: Fbal_0583.
